Organism: Chlorocebus sabaeus
Source: Rat Genome Database Pathway Ontology annotations
Evidence codes: ISO sequence orthology

Genes annotated directly (7):
- A2M (alpha-2-macroglobulin): ISO PMID:9697696
- PSEN2 (presenilin 2): ISO PMID:10976645
- UBE2D3 (ubiquitin conjugating enzyme E2 D3): ISO PMID:11020223
- UBE2D4 (ubiquitin conjugating enzyme E2 D4): ISO PMID:11020223
- UBE2G1 (ubiquitin conjugating enzyme E2 G1): ISO PMID:11020223
- UBE2I (ubiquitin conjugating enzyme E2 I): ISO PMID:11020223
- UBE2N (ubiquitin conjugating enzyme E2 N): ISO PMID:11020223

Pathway: Alzheimer's disease pathway
A mostly sporadic, late-onset condition affecting the central nervous system, that is the most prevalent neurodegenerative disease and the most common form of dementia. It is characterized by the presence of amyloid plaques and fibril tangles. Possible pathways affected range from protein mis-folding and aggregation, to oxidative stress and impaired metal homeostasis.
Identifier: PW:0000015
Synonyms: Alzheimer disease pathway
Parent terms: is a neurodegenerative pathway
